MapMan bin: Vesicle trafficking > post-Golgi trafficking > vesicle tethering > TRAPP-III-complex-specific components > component TRAPPC11
Species: Trochodendron aralioides
Database: MapMan bin assignment (PLAZA 5.0)
Identifier: 22.3.4.7.2
Parent bin: Vesicle trafficking > post-Golgi trafficking > vesicle tethering > TRAPP-III-complex-specific components

Genes assigned to this bin (1):
- TAR381G0142
